# Phototransduction - fly - Phycodurus eques (leafy seadragon)
KEGG pathway pee04745
Organism: Phycodurus eques (leafy seadragon) (Eukaryotes > Animals > Fishes > other Teleostei)
Projected from a reference pathway through KEGG orthologs, so not all of it need apply to this organism.
Class: Organismal Systems > Sensory system

## Interactions and regulation (reference wiring, genes placed by orthology)
  Key: -> activation, -| inhibition, => induced expression, =| repressed expression, --- binding, -+- dissociation, ..> indirect effect, -/- lost interaction, ... state change.
  calm3a group (calm3a, calm2a, calml4a, calm1b, 133413241 [CALM]) --- myo3a/myo3b
  myo3a/myo3b --- actb1/actb2
  gng13b group (gng13b, 133400075 [GNAQ], 133413293 [GNAQ], 133404448 [GNG13]) -> plcb2 group (plcb2, plcb1l, 133397600 [PLCB], 133409831 [PLCB], 133416950 [PLCB])
  plcb2 group -> Diacylglycerol; D-myo-Inositol 1,4,5-trisphosphate
  Diacylglycerol -> prkcaa/prkcab
  D-myo-Inositol 1,4,5-trisphosphate -> itpr1b/133408302 [ITPR1]
  Calcium cation -> prkcaa/prkcab
  Calcium cation --- calm3a group

## Genes
  grk3 (133413336): beta-adrenergic receptor kinase 2 isoform X1 [K00910; EC 2.7.11.15]
  calm3a (133404714): calmodulin 3a (phosphorylase kinase, delta) isoform X1 [K02183]
  calm2a (133409720): calmodulin 2a (phosphorylase kinase, delta) [K02183]
  133413241: calmodulin isoform X1 [K02183]
  calml4a (133416190): calmodulin-like protein 4a [K02183]
  calm1b (133417437): calmodulin-1b [K02183]
  prkcaa (133404595): protein kinase C, alpha, a [K02677; EC 2.7.11.13]
  prkcab (133414406): protein kinase C alpha type isoform X1 [K02677; EC 2.7.11.13]
  camk2b1 (133400165): calcium/calmodulin-dependent protein kinase (CaM kinase) II beta 1 isoform X1 [K04515; EC 2.7.11.17]
  camk2d2 (133403800): calcium/calmodulin-dependent protein kinase type II delta 2 chain isoform X1 [K04515; EC 2.7.11.17]
  camk2g2 (133410203): calcium/calmodulin-dependent protein kinase type II subunit gamma isoform X1 [K04515; EC 2.7.11.17]
  camk2b2 (133413439): calcium/calmodulin-dependent protein kinase type II subunit beta isoform X1 [K04515; EC 2.7.11.17]
  camk2a (133416464): calcium/calmodulin-dependent protein kinase type II subunit alpha isoform X1 [K04515; EC 2.7.11.17]
  133417907: calcium/calmodulin-dependent protein kinase type II subunit gamma-like isoform X1 [K04515; EC 2.7.11.17]
  133404448: guanine nucleotide-binding protein G(I)/G(S)/G(O) subunit gamma-13 [K04547]
  gng13b (133415022): guanine nucleotide-binding protein G(I)/G(S)/G(O) subunit gamma-13 [K04547]
  133400075: guanine nucleotide-binding protein G(q) subunit alpha [K04634]
  133413293: guanine nucleotide-binding protein G(q) subunit alpha [K04634]
  133408302: inositol 1,4,5-triphosphate receptor type 1 [K04958]
  itpr1b (133409234): inositol 1,4,5-trisphosphate receptor type 1 isoform X1 [K04958]
  actb1 (133403582): actin, cytoplasmic 1 [K05692]
  actb2 (133414383): actin, cytoplasmic 2 [K05692]
  133397600: LOW QUALITY PROTEIN: 1-phosphatidylinositol 4,5-bisphosphate phosphodiesterase beta-3-like [K05858; EC 3.1.4.11]
  133409831: LOW QUALITY PROTEIN: 1-phosphatidylinositol 4,5-bisphosphate phosphodiesterase beta-1-like [K05858; EC 3.1.4.11]
  plcb2 (133412553): 1-phosphatidylinositol 4,5-bisphosphate phosphodiesterase beta-2 [K05858; EC 3.1.4.11]
  plcb1l (133416892): 1-phosphatidylinositol 4,5-bisphosphate phosphodiesterase beta-1 isoform X1 [K05858; EC 3.1.4.11]
  133416950: 1-phosphatidylinositol 4,5-bisphosphate phosphodiesterase beta-4-like [K05858; EC 3.1.4.11]
  myo3a (133396289): myosin-IIIa isoform X1 [K08834; EC 2.7.11.1]
  myo3b (133410491): myosin-IIIb isoform X1 [K08834; EC 2.7.11.1]
  daglb (133395164): diacylglycerol lipase-beta isoform X1 [K13806; EC 3.1.1.116]
  dagla (133399178): diacylglycerol lipase-alpha isoform X1 [K13806; EC 3.1.1.116]
  ppef1 (133399319): serine/threonine-protein phosphatase with EF-hands 1 isoform X1 [K13807; EC 3.1.3.16]
  ppef2a (133400110): serine/threonine-protein phosphatase with EF-hands 2 isoform X1 [K13807; EC 3.1.3.16]
  133413905: serine/threonine-protein phosphatase with EF-hands 2-like isoform X1 [K13807; EC 3.1.3.16]
